MapMan bin: Photosynthesis > photophosphorylation > chlororespiration > NADH dehydrogenase-like (NDH) complex > assembly and maintenance > assembly factor (CRR41)
Species: Setaria italica
Database: MapMan bin assignment (PLAZA 5.0)
Identifier: 1.1.8.1.6.8
Parent bin: Photosynthesis > photophosphorylation > chlororespiration > NADH dehydrogenase-like (NDH) complex > assembly and maintenance

Genes assigned to this bin (1):
- Seita.5G269000
